# Apoptosis - fly - Cyprinodon variegatus (sheepshead minnow)
KEGG pathway cvg04214
Organism: Cyprinodon variegatus (sheepshead minnow) (Eukaryotes > Animals > Fishes > other Teleostei)
Projected from a reference pathway through KEGG orthologs, so not all of it need apply to this organism.
Class: Cellular Processes > Cell growth and death

Interactions and regulation (reference wiring, genes placed by orthology):
  Key: -> activation, -| inhibition, => induced expression, =| repressed expression, --- binding, -+- dissociation, ..> indirect effect, -/- lost interaction, ... state change.
  elf2 group (elf2, elf1, elf2a, 107086852 [ELF1_2_4]) => casp7/107096398 [CASP7]
  eif2ak3 -> atf4b/atf4a
  casp10/casp8/107086818 [CASP8] -> casp7/107096398 [CASP7]
  casp7/107096398 [CASP7] -| btf3l4; lmnb2/lmnb1; eif5; parp1
  egfra/107098892 [EGFR] -> kras/zgc:55558
  kras/zgc:55558 -> braf
  braf -> mapk1/107101186 [ERK]
  traf4a -> map3k5/si:ch211-1i11.3
  map3k5/si:ch211-1i11.3 -> mapk10 group (mapk10, mapk8a, mapk8b, mapk9) (indirect effect)
  mapk10 group -> jun (phosphorylation)
  jun => dusp10
  dusp10 -| mapk10 group
  atm -> tp63
  atr -> tp63
  traf6 -> the complex of tab2 + 107089795 [MAP3K7]/107097523 [MAP3K7]
  107089795 [MAP3K7]/107097523 [MAP3K7] -> map2k7 (phosphorylation)
  map2k7 -> mapk10 group (phosphorylation)

Genes:
  btf3l4 (107095433): transcription factor BTF3 homolog 4 [K01527]
  apaf1 (107101831): apoptotic protease-activating factor [K02084]
  traf6 (107099447): TNF receptor-associated factor 6 isoform X1 [K03175; EC 2.3.2.27]
  eif5 (107093021): translation initiation factor 5 [K03262]
  prdx4 (107104611): peroxiredoxin-4 [K03386; EC 1.11.1.24]
  egfra (107081719): epidermal growth factor receptor [K04361; EC 2.7.10.1]
  107098892: melanoma receptor tyrosine-protein kinase-like [K04361; EC 2.7.10.1]
  braf (107098826): serine/threonine-protein kinase B-raf [K04365; EC 2.7.11.1]
  mapk1 (107095925): mitogen-activated protein kinase 1 [K04371; EC 2.7.11.24]
  107101186: mitogen-activated protein kinase 1-like [K04371; EC 2.7.11.24]
  atf4b (107087200): cyclic AMP-dependent transcription factor ATF-4 [K04374]
  atf4a (107090074): cyclic AMP-dependent transcription factor ATF-4-like [K04374]
  casp7 (107094701): caspase-7 [K04397; EC 3.4.22.60]
  107096398: caspase-3-like [K04397; EC 3.4.22.60]
  casp10 (107082055): caspase-8-like [K04398; EC 3.4.22.61]
  107086818: caspase-8-like [K04398; EC 3.4.22.61]
  casp8 (107086824): caspase-8-like [K04398; EC 3.4.22.61]
  tab2 (107093279): TAK1-binding protein 2 [K04404]
  stk3 (107087847): serine/threonine kinase 3 [K04412]
  map3k5 (107082864): mitogen-activated protein kinase kinase kinase 5 [K04426; EC 2.7.11.25]
  si:ch211-1i11.3 (107084615): mitogen-activated protein kinase kinase kinase 5-like [K04426; EC 2.7.11.25]
  107089795: mitogen-activated protein kinase kinase kinase 7-like [K04427; EC 2.7.11.25]
  107097523: mitogen-activated protein kinase kinase kinase 7-like [K04427; EC 2.7.11.25]
  map2k7 (107101318): dual specificity mitogen-activated protein kinase kinase 7 [K04431; EC 2.7.12.2]
  mapk10 (107085828): mitogen-activated protein kinase 10 isoform X1 [K04440; EC 2.7.11.24]
  mapk8a (107086602): mitogen-activated protein kinase 8 isoform X1 [K04440; EC 2.7.11.24]
  mapk8b (107101533): mitogen-activated protein kinase 8 isoform X1 [K04440; EC 2.7.11.24]
  mapk9 (107102050): mitogen-activated protein kinase 9-like isoform X1 [K04440; EC 2.7.11.24]
  jun (107083648): transcription factor AP-1 [K04448]
  jun (107095895): transcription factor AP-1-like [K04448]
  aifm1 (107095387): apoptosis-inducing factor 1 [K04727; EC 1.-.-.-]
  atm (107096999): serine-protein kinase ATM isoform X1 [K04728; EC 2.7.11.1]
  107102580: translocator protein-like isoform X1 [K05770]
  107102590: translocator protein-like [K05770]
  mfn2 (107098915): mitofusin-2 [K06030; EC 3.6.5.-]
  atr (107085125): serine/threonine-protein kinase ATR isoform X1 [K06640; EC 2.7.11.1]
  lmnb2 (107099978): lamin B [K07611]
  lmnb1 (107103537): lamin B [K07611]
  zgc:55558 (107095138): GTPase HRas-like [K07827]
  kras (107104069): GTPase KRas isoform X1 [K07827]
  rhot1a (107091171): mitochondrial Rho GTPase 1 isoform X1 [K07870; EC 3.6.5.-]
  107103032: LOW QUALITY PROTEIN: mitochondrial Rho GTPase 1-A-like [K07870; EC 3.6.5.-]
  107087576: serine protease HTRA2, mitochondrial-like [K08669; EC 3.4.21.108]
  107084350: cytochrome c iso-1/iso-2 [K08738]
  lats1 (107082861): serine/threonine-protein kinase LATS1 [K08791; EC 2.7.11.1]
  lats2 (107087369): serine/threonine-protein kinase LATS2 [K08791; EC 2.7.11.1]
  eif2ak3 (107102124): eukaryotic translation initiation factor 2-alpha kinase 3 [K08860; EC 2.7.11.1]
  107086852: ETS-related transcription factor Elf-1-like isoform X1 [K09428]
  elf2 (107093258): ETS-related transcription factor Elf-2 isoform X1 [K09428]
  elf1 (107093734): ETS-related transcription factor Elf-1-like isoform X1 [K09428]
  elf2a (107097354): ETS-related transcription factor Elf-2-like [K09428]
  traf4a (107090393): TNF receptor-associated factor 4 [K09848]
  tp63 (107088670): tumor protein 63 isoform X1 [K10149]
  birc6 (107102365): baculoviral IAP repeat-containing protein 6 isoform X1 [K10586; EC 2.3.2.23]
  sav1 (107097182): scaffold protein salvador [K16686]
  si:dkey-32e23.4 (107093884): dynamin-1-like protein isoform X1 [K17065; EC 3.6.5.5]
  dnm1l (107095037): dynamin-1-like protein [K17065; EC 3.6.5.5]
  107098109: dynamin-1-like protein isoform X1 [K17065; EC 3.6.5.5]
  107099557: dynamin-1-like protein isoform X1 [K17065; EC 3.6.5.5]
  dusp10 (107093137): dual specificity protein phosphatase 10 [K20216; EC 3.1.3.16, 3.1.3.48]
  parp1 (107083833): poly [ADP-ribose] polymerase 1 [K24070; EC 2.4.2.30]
